Organism: Mus musculus (translated from human by orthology)

Regulation collected from pathway and interaction resources:
- Ar (Androgen receptor) regulates transcription of [this gene product] [HTRIdb; PMID 20610535]
- Foxp3 (Forkhead box protein P3) regulates transcription of [this gene product] [HTRIdb; PMID 20554955]
- Myc (Myc proto-oncogene protein) regulates transcription of [this gene product] [HTRIdb; PMID 18414489]

Target: Pgm5
Identifier: Q8BZF8
Protein name: Phosphoglucomutase-like protein 5